Clusters of the STRING functional association network
Organism: Prunus persica
Each line gives the genes, then the name.

PRUPE_1G148000, PRUPE_7G267300, PRUPE_7G204700, PRUPE_7G217900, PRUPE_2G175200 -> Mixed, incl. Mitogen-activated protein kinase binding, and Mo25-like
PRUPE_4G154700, PRUPE_1G402600, PRUPE_2G228100, PRUPE_3G172800, PRUPE_1G191900 -> MAP kinase phosphatase activity, and Mitogen-activated protein (MAP) kinase, conserved site
PRUPE_2G020400, PRUPE_1G208500, PRUPE_6G343100, PRUPE_5G105500, PRUPE_3G206700, PRUPE_1G455300 -> Mixed, incl. Basic leucine-zipper, C-terminal, and Transcriptional activator Hac1/HY5
PRUPE_6G326300, PRUPE_4G017800, PRUPE_4G031700, PRUPE_4G094500, PRUPE_4G217600, PRUPE_3G152600, PRUPE_3G215000, PRUPE_1G149300, PRUPE_1G154200, PRUPE_1G325700, PRUPE_7G160300, PRUPE_7G238400, PRUPE_3G290900, PRUPE_5G031000, PRUPE_3G168400, PRUPE_1G254500, PRUPE_1G082800, PRUPE_1G374600 -> MAPK cascade, and EGF-type aspartate/asparagine hydroxylation site
PRUPE_3G152600, PRUPE_1G149300, PRUPE_1G325700, PRUPE_7G238400, PRUPE_5G031000, PRUPE_1G254500, PRUPE_1G082800 -> Mixed, incl. Signal transduction by L1, and Mitogen-activated protein (MAP) kinase, conserved site
PRUPE_4G017800, PRUPE_4G217600, PRUPE_3G215000, PRUPE_7G160300, PRUPE_3G290900, PRUPE_1G374600 -> MAP kinase activity, and Protein kinase binding
PRUPE_4G070400, PRUPE_4G092900, PRUPE_4G162400, PRUPE_3G118700, PRUPE_1G526200, PRUPE_2G210500 -> Mixed, incl. Pattern recognition receptor signaling pathway, and EGF-type aspartate/asparagine hydroxylation site
PRUPE_8G180000, PRUPE_8G262300, PRUPE_3G244000, PRUPE_2G096600, PRUPE_1G206800, PRUPE_1G535400, PRUPE_8G106900, PRUPE_8G231800, PRUPE_3G248300, PRUPE_2G181300 -> Mixed, incl. Sas10/Utp3/C1D, and Utp11 protein
PRUPE_3G181800, PRUPE_3G262200, CNGC6, PRUPE_4G174800, PRUPE_3G251200 -> Mixed, incl. Receptor-like protein kinase FERONIA-like, and Positive regulation of transcription elongation from RNA polymerase II promoter
PRUPE_6G159000, PRUPE_6G158300, PRUPE_6G259800, PRUPE_6G261500, PRUPE_4G093400, PRUPE_4G093200, PRUPE_4G093300, PRUPE_4G135200, PRUPE_3G070000, PRUPE_3G091100, PRUPE_3G145800, PRUPE_3G181100, PRUPE_3G182400, PRUPE_2G073500, PRUPE_2G312200, PRUPE_1G315000, PRUPE_1G438900, PRUPE_1G514200, PRUPE_8G236000, PRUPE_7G132100, PRUPE_6G239500, PRUPE_6G056600, PRUPE_6G261400, PRUPE_5G089500, PRUPE_7G232200, PRUPE_4G132000, PRUPE_4G174600, PRUPE_2G115800 -> Mixed, incl. Enzyme-linked receptor protein signaling pathway, and EGF-like calcium-binding, conserved site
PRUPE_6G159000, PRUPE_6G158300, PRUPE_6G259800, PRUPE_6G261500, PRUPE_4G093400, PRUPE_4G093200, PRUPE_4G093300, PRUPE_3G091100, PRUPE_2G073500, PRUPE_2G312200, PRUPE_1G315000, PRUPE_8G236000, PRUPE_6G261400, PRUPE_5G089500, PRUPE_7G232200, PRUPE_2G115800 -> Mixed, incl. EGF-type aspartate/asparagine hydroxylation site, and Enzyme-linked receptor protein signaling pathway
PRUPE_6G159000, PRUPE_6G259800, PRUPE_6G261500, PRUPE_4G093400, PRUPE_4G093200, PRUPE_2G073500, PRUPE_2G312200, PRUPE_1G315000, PRUPE_8G236000, PRUPE_5G089500, PRUPE_2G115800 -> Mixed, incl. EGF-type aspartate/asparagine hydroxylation site, and Enzyme-linked receptor protein signaling pathway
PRUPE_6G159000, PRUPE_6G261500, PRUPE_4G093400, PRUPE_4G093200, PRUPE_1G315000, PRUPE_5G089500 -> Mixed, incl. EGF-type aspartate/asparagine hydroxylation site, and Enzyme-linked receptor protein signaling pathway
PRUPE_8G180000, PRUPE_8G262300, PRUPE_1G206800, PRUPE_1G535400, PRUPE_2G181300 -> Sas10/Utp3/C1D, and Noc4p-Nop14p complex
PRUPE_3G070000, PRUPE_3G182400, PRUPE_1G514200, PRUPE_7G132100, PRUPE_6G239500 -> Mixed, incl. Legume lectin, beta chain, Mn/Ca-binding site, and Wall-associated kinase
PRUPE_8G098300, PRUPE_7G209300, PRUPE_6G227800, PRUPE_4G135500, PRUPE_3G251100, CNGC9, PRUPE_1G061200 -> Mixed, incl. Proline-rich receptor-like protein kinase PERK1-13-like, and Receptor-like protein kinase FERONIA-like
PRUPE_3G146200, PRUPE_1G301200, PRUPE_1G491600, PRUPE_4G270800, PRUPE_1G469000 -> Mixed, incl. Pattern recognition receptor signaling pathway, and Proline-rich receptor-like protein kinase PERK1-13-like
PRUPE_7G150600, PRUPE_5G066500, PRUPE_4G195600, PRUPE_3G058400, PRUPE_3G182300 -> Mixed, incl. S-locus receptor kinase, C-terminal, and Protein serine/threonine/tyrosine kinase activity
PRUPE_6G259900, PRUPE_4G031900, PRUPE_3G100600, PRUPE_6G345000, PRUPE_4G100700 -> Mixed, incl. Receptor-like protein kinase ANXUR1-like, and Enzyme-linked receptor protein signaling pathway
PRUPE_6G341100, PRUPE_3G226200, PRUPE_2G093400, PRUPE_1G439000, PRUPE_1G468600, PRUPE_2G325000 -> Mixed, incl. Cortical microtubule, and PAN-like domain
PRUPE_7G147500, PRUPE_3G146100, PRUPE_2G250300, PRUPE_1G474500, PRUPE_6G208500, PRUPE_1G116900 -> Mixed, incl. Serine/threonine-protein kinase-like protein CCR3/CCR4, and PAS-associated, C-terminal
PRUPE_8G024900, PRUPE_6G017300, PRUPE_6G357200, PRUPE_6G356200, PRUPE_2G050000, PRUPE_3G132000 -> Mixed, incl. Tyrosine kinase, catalytic domain, and Tyrosine-protein kinase, catalytic domain
PRUPE_6G332100, PRUPE_3G181000, PRUPE_3G286000, PRUPE_2G255800, PRUPE_3G314300 -> Mixed, incl. STE20-related kinase adapter protein alpha/beta-like, and Proline-rich receptor-like protein kinase PERK1-13-like
PRUPE_3G055700, PRUPE_1G449900, PRUPE_1G546300, PRUPE_1G578100, PRUPE_6G292000, PRUPE_1G142100 -> Mixed, incl. Positive regulation of transcription elongation from RNA polymerase II promoter, and Blue light signaling pathway
PRUPE_6G021600, PRUPE_8G170600, PRUPE_5G226800, PRUPE_3G270000, PRUPE_1G358800 -> Tyrosine kinase, catalytic domain, and PAN-like domain
PRUPE_8G172700, PRUPE_6G158700, PRUPE_1G386700, PRUPE_3G292300, PRUPE_2G225000 -> Mixed, incl. Tyrosine-protein kinase, catalytic domain, and Receptor-like cytosolic serine/threonine-protein kinase RBK1/2/STUNTED
PRUPE_6G140400, PRUPE_6G142300, PRUPE_6G140300, PRUPE_4G027200, PRUPE_4G028700, PRUPE_4G028800, PRUPE_4G135100, PRUPE_4G193600, PRUPE_4G196200, PRUPE_4G196400, PRUPE_3G141400, PRUPE_3G226100, PRUPE_2G047500, PRUPE_2G087200, PRUPE_2G088200, PRUPE_2G093700, PRUPE_2G103300, PRUPE_2G103900, PRUPE_2G103400, PRUPE_2G088300, PRUPE_2G240400, PRUPE_1G469100, PRUPE_4G193200, PRUPE_5G166300, PRUPE_I004200, PRUPE_4G193300, PRUPE_3G288600, PRUPE_1G429600, PRUPE_1G429700, PRUPE_1G117700 -> Rust resistance kinase Lr10, and S-receptor-like serine/threonine-protein kinase
PRUPE_6G140400, PRUPE_6G142300, PRUPE_6G140300, PRUPE_4G028700, PRUPE_4G028800, PRUPE_3G141400, PRUPE_3G226100, PRUPE_2G087200, PRUPE_2G088200, PRUPE_2G103900, PRUPE_2G103400, PRUPE_4G193200, PRUPE_5G166300, PRUPE_4G193300, PRUPE_3G288600, PRUPE_1G117700 -> Rust resistance kinase Lr10, and Salt stress response/antifungal
PRUPE_6G140400, PRUPE_6G142300, PRUPE_4G028800, PRUPE_3G226100, PRUPE_2G087200, PRUPE_2G088200, PRUPE_4G193200, PRUPE_5G166300, PRUPE_4G193300, PRUPE_3G288600, PRUPE_1G117700 -> Mixed, incl. S-locus receptor kinase, C-terminal, and Legume lectin, beta chain, Mn/Ca-binding site
PRUPE_3G226100, PRUPE_2G088200, PRUPE_4G193200, PRUPE_5G166300, PRUPE_3G288600 -> Mixed, incl. Legume lectin, beta chain, Mn/Ca-binding site, and S-locus receptor kinase, C-terminal
PRUPE_4G135100, PRUPE_4G193600, PRUPE_4G196200, PRUPE_4G196400, PRUPE_2G047500, PRUPE_2G103300, PRUPE_2G088300, PRUPE_2G240400, PRUPE_1G469100, PRUPE_I004200, PRUPE_1G429600, PRUPE_1G429700 -> Mixed, incl. S-receptor-like serine/threonine-protein kinase, and LEAF RUST 10 DISEASE-RESISTANCE LOCUS RECEPTOR-LIKE PROTEIN KINASE-like 1.1/1.2/1.3/1.4/1.5
PRUPE_4G193600, PRUPE_2G047500, PRUPE_2G240400, PRUPE_1G469100, PRUPE_I004200 -> Mixed, incl. LEAF RUST 10 DISEASE-RESISTANCE LOCUS RECEPTOR-LIKE PROTEIN KINASE-like 1.1/1.2/1.3/1.4/1.5, and S-locus glycoprotein domain
PRUPE_4G001700, PRUPE_4G027700, PRUPE_4G027300, PRUPE_4G027800, PRUPE_4G027400, PRUPE_2G088400 -> Glycosyl hydrolases 36, and Salt stress response/antifungal
PRUPE_4G031600, PRUPE_4G032200, PRUPE_4G048100, PRUPE_4G142400, PRUPE_4G142800, PRUPE_2G088900, PRUPE_2G273400 -> Mixed, incl. S-locus receptor kinase, C-terminal, and Enzyme-linked receptor protein signaling pathway
PRUPE_4G139500, PRUPE_4G181100, PRUPE_3G055100, PRUPE_3G226300, PRUPE_2G093200 -> Mixed, incl. EGF domain, unclasssified subfamily, and Positive regulation of transcription elongation from RNA polymerase II promoter
PRUPE_6G017200, PRUPE_6G017400, PRUPE_6G016300, PRUPE_6G017500, PRUPE_6G017000, PRUPE_6G228200, PRUPE_2G102900, PRUPE_1G168400, PRUPE_8G022700, PRUPE_2G300200, PRUPE_1G168500, PRUPE_1G305300 -> Mixed, incl. Receptor-like protein kinase ANXUR1-like, and Regulation of meiotic nuclear division
PRUPE_6G017200, PRUPE_6G017400, PRUPE_6G017500, PRUPE_6G017000, PRUPE_6G228200, PRUPE_1G305300 -> Regulation of meiotic nuclear division, and Epidermal growth factor-like domain.
PRUPE_6G016300, PRUPE_2G102900, PRUPE_1G168400, PRUPE_8G022700, PRUPE_2G300200, PRUPE_1G168500 -> Mixed, incl. Leucine-rich repeats, typical (most populated) subfamily, and Receptor-like protein kinase ANXUR1-like
PRUPE_6G168100, PRUPE_5G041700, PRUPE_1G019000, PRUPE_1G355500, PRUPE_8G176100, PRUPE_5G165700, PRUPE_5G099200, PRUPE_3G293100, PRUPE_2G167300, PRUPE_3G283600, PRUPE_1G437500, PRUPE_2G110200, PAO1 -> Mixed, incl. Serine/threonine-protein kinase BSK, and Brassinosteroid receptor BRI1, island domain
PRUPE_5G041700, PRUPE_1G019000, PRUPE_1G355500, PRUPE_5G165700, PRUPE_3G293100, PRUPE_3G283600, PRUPE_2G110200 -> Serine/threonine-protein kinase BSK, and Protein serine/threonine/tyrosine kinase activity
